Beta oxidation of unsaturated fatty acids (n-7) (peroxisomal) in Seriola dumerili
Subsystem of 41447 (GEMsforTrophicLevels), a genome-scale metabolic model of Seriola dumerili. It holds 8 reactions and 9 genes.

reaction | equation | compartment | EC | gene rule | PMID
HMR_3356 | (13Z)-eicosenoyl-CoA + O2 => H2O2 + trans,cis-2,13-eicosadienoyl-CoA | peroxisome | 1.3.3.6 | acox3 or acox1 | -
HMR_3357 | H2O + trans,cis-2,13-eicosadienoyl-CoA => 3(S)-hydroxy-13-cis-eicosenoyl-CoA | peroxisome | 4.2.1.17 | eci1 and hadhab and eci2 and ehhadh | -
HMR_3358 | 3(S)-hydroxy-13-cis-eicosenoyl-CoA + NAD+ => 3-oxo-13-cis-eicosenoyl-CoA + H+ + NADH | peroxisome | 1.1.1.35, 1.1.1.211 | hsd17b4 and ehhadh and acaa1 | -
HMR_3359 | 3-oxo-13-cis-eicosenoyl-CoA + CoA => acetyl-CoA + cis-vaccenoyl-CoA | peroxisome | 2.3.1.16 | acaa1 and myo5b | -
HMR_3360 | cis-vaccenoyl-CoA + O2 => H2O2 + trans,cis-octadeca-2,11-dienoyl-CoA | peroxisome | 1.3.3.6 | acox3 or acox1 | -
HMR_3361 | H2O + trans,cis-octadeca-2,11-dienoyl-CoA => (S)-3-hydroxy-11-cis-octadecenoyl-CoA | peroxisome | 4.2.1.17 | eci1 and hadhab and eci2 and ehhadh | -
HMR_3362 | (S)-3-hydroxy-11-cis-octadecenoyl-CoA + NAD+ => 3-oxo-11-cis-octadecenoyl-CoA + H+ + NADH | peroxisome | 1.1.1.35, 1.1.1.211 | hsd17b4 and ehhadh and acaa1 | -
HMR_3363 | 3-oxo-11-cis-octadecenoyl-CoA + CoA => acetyl-CoA + palmitoleoyl-CoA | peroxisome | 2.3.1.16 | acaa1 and myo5b | -